Fatty acid biosynthesis in Leucobacter komagatae

Class: Lipid metabolism. Proteins placed by automatic annotation (unreviewed entries).

Member: beta-ketoacyl-[acyl-carrier-protein] synthase III (EC 2.3.1.180). Genes: fabH (SD72_06395, A0A0D0HZ05), fabH (SD72_05870, A0A0D0IU80), fabH (FB468_0624, A0A542Y3H0)
  malonyl-[ACP] + acetyl-CoA + H(+) = 3-oxobutanoyl-[ACP] + CO2 + CoA [RHEA:12080]
Member: beta-ketoacyl-[acyl-carrier-protein] synthase I (EC 2.3.1.41); beta-ketoacyl-[acyl-carrier-protein] synthase II (EC 2.3.1.179). Genes: SD72_05880 (A0A0D0IPR4), FB468_0626 (A0A542Y3H7)
  a fatty acyl-[ACP] + malonyl-[ACP] + H(+) = a 3-oxoacyl-[ACP] + holo-[ACP] + CO2 [RHEA:22836]
  (9Z)-hexadecenoyl-[ACP] + malonyl-[ACP] + H(+) = 3-oxo-(11Z)-octadecenoyl-[ACP] + holo-[ACP] + CO2 [RHEA:55040]
Other members. Genes: acpP (SD72_05875, A0A0D0HZN4), acpP (FB468_0625, A0A542Y3I5)
